7,8-dihydroneopterin triphosphate biosynthesis in Salimicrobium jeotgali

Class: Cofactor biosynthesis. Proteins placed by automatic annotation (unreviewed entries).

Sub-pathway: 7,8-dihydroneopterin triphosphate from GTP
Step 1 of 1: GTP cyclohydrolase I (EC 3.5.4.16). Genes: folE2 (MJ3_02047, K2FPB8)
  GTP + H2O = 7,8-dihydroneopterin 3'-triphosphate + formate + H(+) [RHEA:17473]
